Pathway: Lysine biosynthesis - Psychroserpens sp. NJDZ02
KEGG pathway psyn00300
Organism: Psychroserpens sp. NJDZ02 (Prokaryotes > Bacteria > Bacteroidota > Psychroserpens)
The steps and any description are KEGG's general ones. This genome's genes are matched to them by orthology.
Class: Metabolism > Amino acid metabolism

[Lysine biosynthesis, DAP aminotransferase pathway, aspartate => lysine (module M00527, complete in this genome)]
1. L-Aspartate => 4-Phospho-L-aspartate. ATP + L-Aspartate <=> ADP + 4-Phospho-L-aspartate (R00480, EC 2.7.2.4). Catalysed by aspartate kinase: E9099_05245, E9099_05980; bifunctional aspartokinase / homoserine dehydrogenase 1: thrA (E9099_17665), thrA (E9099_04000).
2. 4-Phospho-L-aspartate => L-Aspartate 4-semialdehyde. L-Aspartate 4-semialdehyde + Orthophosphate + NADP+ <=> 4-Phospho-L-aspartate + NADPH + H+ (R02291, EC 1.2.1.11). Catalysed by aspartate-semialdehyde dehydrogenase: E9099_07595.
3. L-Aspartate 4-semialdehyde => (2S,4S)-4-Hydroxy-2,3,4,5-tetrahydrodipicolinate. L-Aspartate 4-semialdehyde + Pyruvate <=> (2S,4S)-4-Hydroxy-2,3,4,5-tetrahydrodipicolinate + H2O (R10147, EC 4.3.3.7). Catalysed by 4-hydroxy-tetrahydrodipicolinate synthase: E9099_18980.
4. (2S,4S)-4-Hydroxy-2,3,4,5-tetrahydrodipicolinate => 2,3,4,5-Tetrahydrodipicolinate. 2,3,4,5-Tetrahydrodipicolinate + NAD+ + H2O <=> (2S,4S)-4-Hydroxy-2,3,4,5-tetrahydrodipicolinate + NADH + H+ (R04198, EC 1.17.1.8). Catalysed by 4-hydroxy-tetrahydrodipicolinate reductase: dapB (E9099_12050). Alternatively: 2,3,4,5-Tetrahydrodipicolinate + NADP+ + H2O <=> (2S,4S)-4-Hydroxy-2,3,4,5-tetrahydrodipicolinate + NADPH + H+ (R04199, EC 1.17.1.8). Catalysed by 4-hydroxy-tetrahydrodipicolinate reductase: dapB.
5. 2,3,4,5-Tetrahydrodipicolinate <=> LL-2,6-Diaminoheptanedioate. LL-2,6-Diaminoheptanedioate + 2-Oxoglutarate <=> 2,3,4,5-Tetrahydrodipicolinate + L-Glutamate + H2O (R07613, EC 2.6.1.83). Catalysed by LL-diaminopimelate aminotransferase: E9099_03895.
6. LL-2,6-Diaminoheptanedioate <=> meso-2,6-Diaminoheptanedioate (R02735, EC 5.1.1.7). Catalysed by diaminopimelate epimerase: E9099_00040.
7. meso-2,6-Diaminoheptanedioate => L-Lysine. meso-2,6-Diaminoheptanedioate <=> L-Lysine + CO2 (R00451, EC 4.1.1.20). Catalysed by diaminopimelate decarboxylase: lysA (E9099_02295).

[Lysine biosynthesis, succinyl-DAP pathway, aspartate => lysine (module M00016, partly present)]
1. L-Aspartate => 4-Phospho-L-aspartate. Reaction R00480 (E9099_05245, E9099_05980, thrA), as in step 1 of module M00527.
2. 4-Phospho-L-aspartate => L-Aspartate 4-semialdehyde. Reaction R02291 (E9099_07595), as in step 2 of module M00527.
3. L-Aspartate 4-semialdehyde => (2S,4S)-4-Hydroxy-2,3,4,5-tetrahydrodipicolinate. Reaction R10147 (E9099_18980), as in step 3 of module M00527.
4. (2S,4S)-4-Hydroxy-2,3,4,5-tetrahydrodipicolinate => 2,3,4,5-Tetrahydrodipicolinate. Reaction R04198 (dapB), as in step 4 of module M00527. Alternatively: Reaction R04199 (dapB), as in step 4 of module M00527.
5. 2,3,4,5-Tetrahydrodipicolinate => N-Succinyl-2-L-amino-6-oxoheptanedioate. Succinyl-CoA + 2,3,4,5-Tetrahydrodipicolinate + H2O <=> CoA + N-Succinyl-2-L-amino-6-oxoheptanedioate (R04365, EC 2.3.1.117). Catalysed by 2,3,4,5-tetrahydropyridine-2,6-dicarboxylate N-succinyltransferase: E9099_02155.
6. N-Succinyl-2-L-amino-6-oxoheptanedioate <=> N-Succinyl-LL-2,6-diaminoheptanedioate. N-Succinyl-LL-2,6-diaminoheptanedioate + 2-Oxoglutarate <=> N-Succinyl-2-L-amino-6-oxoheptanedioate + L-Glutamate (R04475, EC 2.6.1.17). Catalysed by acetylornithine/N-succinyldiaminopimelate aminotransferase: E9099_07335, E9099_02100.
7. N-Succinyl-LL-2,6-diaminoheptanedioate => LL-2,6-Diaminoheptanedioate. Reaction R02734. No gene is listed for this step.
8. LL-2,6-Diaminoheptanedioate <=> meso-2,6-Diaminoheptanedioate. Reaction R02735 (E9099_00040), as in step 6 of module M00527.
9. meso-2,6-Diaminoheptanedioate => L-Lysine. Reaction R00451 (lysA), as in step 7 of module M00527.

[Further reactions]
meso-2,6-Diaminoheptanedioate => UDP-N-acetylmuramoyl-L-alanyl-gamma-D-glutamyl-meso-2,6-diaminopimelate. ATP + UDP-N-acetylmuramoyl-L-alanyl-D-glutamate + meso-2,6-Diaminoheptanedioate <=> ADP + Orthophosphate + UDP-N-acetylmuramoyl-L-alanyl-gamma-D-glutamyl-meso-2,6-diaminopimelate (R02788, EC 6.3.2.13). Catalysed by UDP-N-acetylmuramoyl-L-alanyl-D-glutamate--2,6-diaminopimelate ligase: E9099_04250.
UDP-N-acetylmuramoyl-L-alanyl-gamma-D-glutamyl-meso-2,6-diaminopimelate => UDP-N-acetylmuramoyl-L-alanyl-D-glutamyl-6-carboxy-L-lysyl-D-alanyl-D-alanine. ATP + UDP-N-acetylmuramoyl-L-alanyl-gamma-D-glutamyl-meso-2,6-diaminopimelate + D-Alanyl-D-alanine <=> ADP + Orthophosphate + UDP-N-acetylmuramoyl-L-alanyl-D-glutamyl-6-carboxy-L-lysyl-D-alanyl-D-alanine (R04617, EC 6.3.2.10). Catalysed by UDP-N-acetylmuramoyl-tripeptide--D-alanyl-D-alanine ligase: murF (E9099_09940).
L-Homoserine <=> L-Aspartate 4-semialdehyde. L-Homoserine + NAD+ <=> L-Aspartate 4-semialdehyde + NADH + H+ (R01773, EC 1.1.1.3). Catalysed by bifunctional aspartokinase / homoserine dehydrogenase 1: thrA.
L-Homoserine <=> L-Aspartate 4-semialdehyde. L-Homoserine + NADP+ <=> L-Aspartate 4-semialdehyde + NADPH + H+ (R01775, EC 1.1.1.3). Catalysed by bifunctional aspartokinase / homoserine dehydrogenase 1: thrA.

[Compounds on the reference map, across all species]
Acetyl-CoA; 2-Oxoglutarate; L-Lysine; L-Aspartate; L-Homoserine; 2-Oxoadipate; L-Aspartate 4-semialdehyde; N6-(L-1,3-Dicarboxypropyl)-L-lysine; LL-2,6-Diaminoheptanedioate; meso-2,6-Diaminoheptanedioate; L-2-Aminoadipate; (R)-2-Hydroxybutane-1,2,4-tricarboxylate; 4-Phospho-L-aspartate; L-2-Amino-6-oxoheptanedioate; 2,3,4,5-Tetrahydrodipicolinate; (Z)-But-1-ene-1,2,4-tricarboxylate; L-2-Aminoadipate 6-semialdehyde; N6-Acetyl-LL-2,6-diaminoheptanedioate; N-Succinyl-LL-2,6-diaminoheptanedioate; N-Succinyl-2-L-amino-6-oxoheptanedioate; UDP-N-acetylmuramoyl-L-alanyl-gamma-D-glutamyl-meso-2,6-diaminopimelate; UDP-N-acetylmuramoyl-L-alanyl-D-glutamyl-6-carboxy-L-lysyl-D-alanyl-D-alanine; alpha-Aminoadipoyl-S-acyl enzyme; N-Acetyl-L-2-amino-6-oxopimelate; L-2-Aminoadipate adenylate; Homoisocitrate; L-Pyrrolysine; LysW-gamma-L-alpha-aminoadipate; LysW-gamma-L-alpha-aminoadipyl 6-phosphate; LysW-gamma-L-alpha-aminoadipate 6-semialdehyde; LysW-gamma-L-lysine; (2S,4S)-4-Hydroxy-2,3,4,5-tetrahydrodipicolinate; (2R,3R)-3-Methylornithine; (2R,3R)-3-Methylornithinyl-N6-lysine; (2R,3R)-3-Methylglutamyl-5-semialdehyde-N6-lysine

[Modules complete in this genome]
Lysine biosynthesis, DAP aminotransferase pathway, aspartate => lysine (M00527)

[Related pathways]
Glycolysis / Gluconeogenesis; Citrate cycle (TCA cycle); Alanine, aspartate and glutamate metabolism; Glycine, serine and threonine metabolism; Lysine degradation; Peptidoglycan biosynthesis; Pyruvate metabolism
